Lipoic acid metabolism - Methylotuvimicrobium buryatense
KEGG pathway mbur00785
Organism: Methylotuvimicrobium buryatense (Prokaryotes > Bacteria > other Gammaproteobacteria > Methylotuvimicrobium)
The steps and any description are KEGG's general ones. This genome's genes are matched to them by orthology.
Class: Metabolism > Metabolism of cofactors and vitamins

## Pyruvate oxidation, pyruvate => acetyl-CoA (module M00307, complete in this genome)
Step 1: Pyruvate + Thiamin diphosphate => 2-(alpha-Hydroxyethyl)thiamine diphosphate. Pyruvate + Thiamin diphosphate <=> 2-(alpha-Hydroxyethyl)thiamine diphosphate + CO2 (R00014, EC 1.2.4.1). Catalysed by pyruvate dehydrogenase E1 component: aceE (EQU24_06095).
Step 2: 2-(alpha-Hydroxyethyl)thiamine diphosphate + Enzyme N6-(lipoyl)lysine <=> [Dihydrolipoyllysine-residue acetyltransferase] S-acetyldihydrolipoyllysine + Thiamin diphosphate (R03270, EC 1.2.4.1). Catalysed by pyruvate dehydrogenase E1 component: aceE.
Step 3: [Dihydrolipoyllysine-residue acetyltransferase] S-acetyldihydrolipoyllysine => Acetyl-CoA + Enzyme N6-(dihydrolipoyl)lysine. Acetyl-CoA + Enzyme N6-(dihydrolipoyl)lysine <=> CoA + [Dihydrolipoyllysine-residue acetyltransferase] S-acetyldihydrolipoyllysine (R02569, EC 2.3.1.12). Catalysed by pyruvate dehydrogenase E2 component (dihydrolipoyllysine-residue acetyltransferase): aceF (EQU24_06090).
Alternative to steps 1-3: Pyruvate => Acetyl-CoA. Pyruvate + CoA + NAD+ <=> Acetyl-CoA + CO2 + NADH + H+ (R00209, EC 1.2.1.104). Catalysed by pyruvate dehydrogenase E1 component: aceE; dihydrolipoyl dehydrogenase: lpdA (EQU24_06085), lpdA (EQU24_11665); pyruvate dehydrogenase E2 component (dihydrolipoyllysine-residue acetyltransferase): aceF. Alternatively: 2 Reduced ferredoxin + Acetyl-CoA + CO2 + 2 H+ <=> 2 Oxidized ferredoxin + Pyruvate + CoA (R01196, EC 1.2.7.1). Catalysed by pyruvate-ferredoxin/flavodoxin oxidoreductase: EQU24_19925. Alternatively: Pyruvate + CoA + Oxidized flavodoxin <=> Acetyl-CoA + CO2 + Reduced flavodoxin (R10866, EC 1.2.8.1). Catalysed by pyruvate-ferredoxin/flavodoxin oxidoreductase: EQU24_19925.
Step 4: Enzyme N6-(dihydrolipoyl)lysine <=> Enzyme N6-(lipoyl)lysine. Enzyme N6-(dihydrolipoyl)lysine + NAD+ <=> Enzyme N6-(lipoyl)lysine + NADH + H+ (R07618, EC 1.8.1.4). Catalysed by dihydrolipoyl dehydrogenase: lpdA.

## Lipoic acid biosynthesis, plants and bacteria, octanoyl-ACP => dihydrolipoyl-E2/H (module M00881, complete in this genome)
Step 1: Octanoyl-[acp] => [Lipoyl-carrier protein E2]-N6-octanoyl-L-lysine. Octanoyl-[acp] + Lipoyl-carrier protein E2 <=> [Lipoyl-carrier protein E2]-N6-octanoyl-L-lysine + Acyl-carrier protein (R12427, EC 2.3.1.181). Catalysed by lipoyl(octanoyl) transferase: lipB (EQU24_03660).
Step 2: [Lipoyl-carrier protein E2]-N6-octanoyl-L-lysine => Enzyme N6-(dihydrolipoyl)lysine. [Lipoyl-carrier protein E2]-N6-octanoyl-L-lysine + [Fe-S] cluster scaffold protein carrying a [4Fe-4S]2+ cluster + 2 S-Adenosyl-L-methionine + 2 Reduced [2Fe-2S] ferredoxin + 8 H+ <=> Enzyme N6-(dihydrolipoyl)lysine + [Fe-S] cluster scaffold protein + 2 Hydrogen sulfide + 4 Fe2+ + 2 L-Methionine + 2 5'-Deoxyadenosine + 2 Oxidized [2Fe-2S] ferredoxin (R12423, EC 2.8.1.8). Catalysed by lipoyl synthase: lipA (EQU24_03655).
Step 3: From the substrate of step 1: Octanoyl-[acp] => [Glycine cleavage system H]-N6-octanoyl-L-lysine. Octanoyl-[acp] + Glycine cleavage system H <=> [Glycine cleavage system H]-N6-octanoyl-L-lysine + Acyl-carrier protein (R12428, EC 2.3.1.181). Catalysed by lipoyl(octanoyl) transferase: lipB.
Step 4: [Glycine cleavage system H]-N6-octanoyl-L-lysine => Dihydrolipoylprotein. [Glycine cleavage system H]-N6-octanoyl-L-lysine + [Fe-S] cluster scaffold protein carrying a [4Fe-4S]2+ cluster + 2 S-Adenosyl-L-methionine + 2 Reduced [2Fe-2S] ferredoxin + 8 H+ <=> Dihydrolipoylprotein + [Fe-S] cluster scaffold protein + 2 Hydrogen sulfide + 4 Fe2+ + 2 L-Methionine + 2 5'-Deoxyadenosine + 2 Oxidized [2Fe-2S] ferredoxin (R12424, EC 2.8.1.8). Catalysed by lipoyl synthase: lipA.

## Glycine cleavage system (module M00621, complete in this genome)
Step 1: Glycine + Lipoylprotein <=> [Protein]-S8-aminomethyldihydrolipoyllysine + CO2 (R03425, EC 1.4.4.2). Catalysed by glycine cleavage system P protein (glycine dehydrogenase): gcvP (EQU24_16745).
Step 2: [Protein]-S8-aminomethyldihydrolipoyllysine + Tetrahydrofolate <=> Dihydrolipoylprotein + 5,10-Methylenetetrahydrofolate + Ammonia (R04125, EC 2.1.2.10). Catalysed by glycine cleavage system T protein (aminomethyltransferase): gcvT (EQU24_16740).
Step 3: Dihydrolipoylprotein <=> Lipoylprotein. Dihydrolipoylprotein + NAD+ <=> Lipoylprotein + NADH + H+ (R03815, EC 1.8.1.4). Catalysed by dihydrolipoyl dehydrogenase: lpdA.
Step 4: From the substrate of step 2: Glycine + Tetrahydrofolate => Ammonia + 5,10-Methylenetetrahydrofolate. Glycine + Tetrahydrofolate + NAD+ <=> 5,10-Methylenetetrahydrofolate + Ammonia + CO2 + NADH + H+ (R01221, EC 1.4.1.27). Catalysed by glycine cleavage system P protein (glycine dehydrogenase): gcvP; dihydrolipoyl dehydrogenase: lpdA; glycine cleavage system T protein (aminomethyltransferase): gcvT; glycine cleavage system H protein: gcvH (EQU24_09360).

## Further reactions
2-Oxoglutarate + Thiamin diphosphate => 3-Carboxy-1-hydroxypropyl-ThPP. 2-Oxoglutarate + Thiamin diphosphate <=> 3-Carboxy-1-hydroxypropyl-ThPP + CO2 (R00621, EC 1.2.4.2). Catalysed by 2-oxoglutarate dehydrogenase E1 component: EQU24_11655.
3-Carboxy-1-hydroxypropyl-ThPP + Enzyme N6-(lipoyl)lysine <=> [Dihydrolipoyllysine-residue succinyltransferase] S-succinyldihydrolipoyllysine + Thiamin diphosphate (R03316, EC 1.2.4.2). Catalysed by 2-oxoglutarate dehydrogenase E1 component: EQU24_11655.
[Dihydrolipoyllysine-residue succinyltransferase] S-glutaryldihydrolipoyllysine => Enzyme N6-(dihydrolipoyl)lysine + Glutaryl-CoA. Glutaryl-CoA + Enzyme N6-(dihydrolipoyl)lysine <=> CoA + [Dihydrolipoyllysine-residue succinyltransferase] S-glutaryldihydrolipoyllysine (R02571, EC 2.3.1.61). Catalysed by 2-oxoglutarate dehydrogenase E2 component (dihydrolipoamide succinyltransferase): odhB (EQU24_11660).
[Dihydrolipoyllysine-residue succinyltransferase] S-succinyldihydrolipoyllysine => Succinyl-CoA + Enzyme N6-(dihydrolipoyl)lysine. Succinyl-CoA + Enzyme N6-(dihydrolipoyl)lysine <=> CoA + [Dihydrolipoyllysine-residue succinyltransferase] S-succinyldihydrolipoyllysine (R02570, EC 2.3.1.61). Catalysed by 2-oxoglutarate dehydrogenase E2 component (dihydrolipoamide succinyltransferase): odhB.

## Modules complete in this genome
Glycine cleavage system (M00621)
Pyruvate oxidation, pyruvate => acetyl-CoA (M00307)
Lipoic acid biosynthesis, plants and bacteria, octanoyl-ACP => dihydrolipoyl-E2/H (M00881)
